# Virion - Adenovirus - Anas acuta (northern pintail)
KEGG pathway aacu03267
Organism: Anas acuta (northern pintail) (Eukaryotes > Animals > Birds > Anseriformes)
The steps and any description are KEGG's general ones. This genome's genes are matched to them by orthology.
Only part of this genome's gene assignments is listed here.
Class: Genetic Information Processing > Information processing in viruses

Genes
CD80 (137860969): CD80 antigen [K05412]
CD86 (137864636): CD86 antigen [K05413]
CXADR (137860225): coxsackievirus and adenovirus receptor [K06788]
